Pentose and glucuronate interconversion in Dyadobacter fermentans DSM 18053

Class: Carbohydrate metabolism. Proteins placed by automatic annotation (unreviewed entries).

Member: glucuronate isomerase (EC 5.3.1.12). Genes: uxaC (Dfer_4124, C6W000)
  D-glucuronate = D-fructuronate [RHEA:13049]
  aldehydo-D-galacturonate = keto-D-tagaturonate [RHEA:27702]
Member: mannonate dehydratase (EC 4.2.1.8). Genes: uxuA (Dfer_4123, C6VZZ9), Dfer_0595 (C6W0C5), uxuA (Dfer_4306, C6W1T3), Dfer_1408 (C6W746)
  D-mannonate = 2-dehydro-3-deoxy-D-gluconate + H2O [RHEA:20097]
